One subsystem of Path2Models BMID000000141466, a genome-scale metabolic model of Pediculus humanus subsp. corporis: 3 reactions and 5 genes.
The model assigns no subsystems; reactions are grouped by the KEGG pathway of their KEGG reaction, so a group may be only a fragment of its pathway. Arrows are two-way because the pipeline did not curate directions.

- H2O + crotonoyl-CoA(4-) <=> (S)-3-hydroxybutanoyl-CoA(4-) in the intracellular. (S)-3-Hydroxybutanoyl-CoA hydro-lyase (EC 4.2.1.-, 4.2.1.116, 4.2.1.17, 4.2.1.55), encoded by Phum_PHUM238600 or Phum_PHUM328140. KEGG R03026.
- H(+) + acetoacetyl-CoA(4-) + NADPH <=> (S)-3-hydroxybutanoyl-CoA(4-) + NADP(+) in the intracellular. (S)-3-Hydroxybutanoyl-CoA:NADP+ oxidoreductase (EC 1.1.1.157, 1.1.1.35), encoded by Phum_PHUM268940. KEGG R01976.
- CoA + acetoacetyl-CoA(4-) <=> 2 acetyl-CoA(4-) in the intracellular. Acetyl-CoA:acetyl-CoA C-acetyltransferase (EC 2.3.1.16, 2.3.1.9), encoded by Phum_PHUM080110 or Phum_PHUM491240. KEGG R00238.

Subsystem: Benzoate degradation